Organism: Paracoccus methylarcula. Proteins placed by automatic annotation (unreviewed entries).

Sub-pathway: CO(2) and NH(3) from urea (urease route)
Step 1 of 1: urease (EC 3.5.1.5). Genes: ureC (A7A09_017505, A0A3R7LIL4), ureA (A7A09_017520, A0A3R7Q0X1), ureB (A7A09_017510, A0A422QTX3)
  urea + 2 H2O + H(+) = hydrogencarbonate + 2 NH4(+) [RHEA:20557]

Pathway: urea degradation (nitrogen metabolism) in Paracoccus methylarcula.
